Organism: Eshraghiella crossota DSM 2876. Proteins placed by automatic annotation (unreviewed entries).

Member: aldose 1-epimerase (EC 5.1.3.3). Genes: BUTYVIB_01667 (D4S0P8)
  alpha-D-glucose = beta-D-glucose [RHEA:10264]

Pathway: hexose metabolism (carbohydrate metabolism) in Eshraghiella crossota DSM 2876.
